Galactose metabolism in Drymodes brunneopygia

Class: Carbohydrate metabolism. Proteins placed by automatic annotation (unreviewed entries).

Member: aldose 1-epimerase (EC 5.1.3.3). Genes: Galm (DRYBRU_R13065, A0A7L3KFW8)
  alpha-D-glucose = beta-D-glucose [RHEA:10264]
  alpha-D-galactose = beta-D-galactose [RHEA:28675]
Member: UDP-glucose--hexose-1-phosphate uridylyltransferase (EC 2.7.7.12). Genes: Galt (DRYBRU_R04187, A0A7L3KI03)
  alpha-D-galactose 1-phosphate + UDP-alpha-D-glucose = alpha-D-glucose 1-phosphate + UDP-alpha-D-galactose [RHEA:13989]
Member: UDP-glucose 4-epimerase (EC 5.1.3.2); UDP-N-acetylglucosamine 4-epimerase (EC 5.1.3.7). Genes: Gale (DRYBRU_R11403, A0A7L3KXV5)
  UDP-alpha-D-glucose = UDP-alpha-D-galactose [RHEA:22168]
  UDP-N-acetyl-alpha-D-glucosamine = UDP-N-acetyl-alpha-D-galactosamine [RHEA:20517]
